Gut microbiome atlas model msp_0502: Phosphonate and phosphinate metabolism
Organism: unclassified Bacteroides (metagenomic species pangenome msp_0502)
4 reactions.
The model file names no subsystems; reactions are grouped by the subsystem or pathway that their identifiers have in BiGG, VMH, KEGG or MetaCyc, so a group may be only a fragment of its pathway.

1. CTP:choline-phosphate cytidylyltransferase (rxn01885), EC 2.7.7.15
   CTP + H+ + 2-Trimethylaminoethylphosphonate ⇌ PPi + CMP-2-trimethylaminoethylphosphonate  (cytosol)

2. (2-Aminoethyl)phosphonate:pyruvate aminotransferase (rxn02900), EC 2.6.1.37
   Pyruvate + Ciliatine ⇌ L-Alanine + Phosphonoacetaldehyde  (cytosol)

3. 2-Phosphonoacetaldehyde phosphonohydrolase (rxn00537), EC 3.11.1.1
   H2O + Phosphonoacetaldehyde → Phosphate + Acetaldehyde  (cytosol)

4. acetyl-CoA:demethylphosphinothricin N-acetyltransferase (rxn14043), EC 2.3.1.-, 2.3.1.183
   Acetyl-CoA + Demethylphosphinothricin ⇌ CoA + N-Adpt  (cytosol)